Hexose metabolism in Aureimonas fodinaquatilis

Class: Carbohydrate metabolism. Proteins placed by automatic annotation (unreviewed entries).

Member: aldose 1-epimerase (EC 5.1.3.3). Genes: FPY71_13095 (A0A5B0DTZ4)
  alpha-D-glucose = beta-D-glucose [RHEA:10264]
